# Polycyclic aromatic hydrocarbon degradation - Phytohabitans suffuscus
KEGG pathway psuu00624
Organism: Phytohabitans suffuscus (Prokaryotes > Bacteria > Actinomycetota > Phytohabitans)
The steps and any description are KEGG's general ones. This genome's genes are matched to them by orthology.
Class: Metabolism > Xenobiotics biodegradation and metabolism

[Reactions]
  Phthalate => cis-4,5-Dihydroxycyclohexa-1(6),2-diene-1,2-dicarboxylate. Phthalate + Oxygen + NADH + H+ <=> cis-4,5-Dihydroxycyclohexa-1(6),2-diene-1,2-dicarboxylate + NAD+ (R03630, EC 1.14.12.7). Catalysed by phthalate 4,5-dioxygenase: Psuf_075920, Psuf_003970, Psuf_021450.
  4,5-Dihydroxyphthalate => 3,4-Dihydroxybenzoate. 4,5-Dihydroxyphthalate <=> 3,4-Dihydroxybenzoate + CO2 (R01635, EC 4.1.1.55). Catalysed by 4,5-dihydroxyphthalate decarboxylase: Psuf_075990.
  3,4-Dihydroxyphthalate => 3,4-Dihydroxybenzoate. 3,4-Dihydroxyphthalate <=> 3,4-Dihydroxybenzoate + CO2 (R01634, EC 4.1.1.69). Catalysed by 3,4-dihydroxyphthalate decarboxylase: Psuf_076060.
  3,4-Dihydroxybenzoate => 3-Carboxy-cis,cis-muconate. 3,4-Dihydroxybenzoate + Oxygen <=> 3-Carboxy-cis,cis-muconate (R01631, EC 1.13.11.3). Catalysed by protocatechuate 3,4-dioxygenase, alpha subunit: pcaG (Psuf_049700); protocatechuate 3,4-dioxygenase, beta subunit: Psuf_049710.
  4-Hydroxyphthalate => 3-Hydroxybenzoate. 4-Hydroxyphthalate <=> 3-Hydroxybenzoate + CO2 (R05375, EC 4.1.1.55). Catalysed by 4,5-dihydroxyphthalate decarboxylase: Psuf_075990.
  Phenanthrene-3,4-diol => 2-Hydroxy-2H-benzo[h]chromene-2-carboxylate. Phenanthrene-3,4-diol + Oxygen <=> 2-Hydroxy-2H-benzo[h]chromene-2-carboxylate (R05650, EC 1.13.11.-). Catalysed by extradiol dioxygenase: Psuf_083300.
